Organism: Hyunsoonleella flava. Proteins placed by automatic annotation (unreviewed entries).

Member: beta-ketoacyl-[acyl-carrier-protein] synthase III (EC 2.3.1.180). Genes: fabH (EYD45_08060, A0A4Q9FEX2), EYD45_06335 (A0A4Q9FK88)
  malonyl-[ACP] + acetyl-CoA + H(+) = 3-oxobutanoyl-[ACP] + CO2 + CoA [RHEA:12080]
Member: 3-oxoacyl-[acyl-carrier-protein] reductase (EC 1.1.1.100). Genes: fabG (EYD45_01355, A0A4Q9FGZ3)
  a (3R)-hydroxyacyl-[ACP] + NADP(+) = a 3-oxoacyl-[ACP] + NADPH + H(+) [RHEA:17397]
Member: beta-ketoacyl-[acyl-carrier-protein] synthase I (EC 2.3.1.41); beta-ketoacyl-[acyl-carrier-protein] synthase II (EC 2.3.1.179). Genes: fabF (EYD45_12220, A0A4Q9FBM1)
  a fatty acyl-[ACP] + malonyl-[ACP] + H(+) = a 3-oxoacyl-[ACP] + holo-[ACP] + CO2 [RHEA:22836]
  (9Z)-hexadecenoyl-[ACP] + malonyl-[ACP] + H(+) = 3-oxo-(11Z)-octadecenoyl-[ACP] + holo-[ACP] + CO2 [RHEA:55040]
Other members. Genes: accB (EYD45_08055, A0A4Q9FEW7), acpP (EYD45_12225, A0A4Q9FF99)

Pathway: fatty acid biosynthesis (lipid metabolism) in Hyunsoonleella flava.
